L-serine biosynthesis in Exophiala dermatitidis NIH/UT8656

Class: Amino-acid biosynthesis. Proteins placed by automatic annotation (unreviewed entries).

Sub-pathway: L-serine from 3-phospho-D-glycerate
Step 1 of 3: phosphoglycerate dehydrogenase (EC 1.1.1.95). Genes: HMPREF1120_08325 (H6C8D3)
  (2R)-3-phosphoglycerate + NAD(+) = 3-phosphooxypyruvate + NADH + H(+) [RHEA:12641]
Step 1 of 3: phosphoglycerate dehydrogenase (EC 1.1.1.95); 2-oxoglutarate reductase (EC 1.1.1.399). Genes: HMPREF1120_05545 (H6BYD3)
  (2R)-3-phosphoglycerate + NAD(+) = 3-phosphooxypyruvate + NADH + H(+) [RHEA:12641]
  (R)-2-hydroxyglutarate + NAD(+) = 2-oxoglutarate + NADH + H(+) [RHEA:49612]
Step 2 of 3: phosphoserine transaminase (EC 2.6.1.52). Genes: HMPREF1120_04958 (H6BZ31)
  O-phospho-L-serine + 2-oxoglutarate = 3-phosphooxypyruvate + L-glutamate [RHEA:14329]
  4-(phosphooxy)-L-threonine + 2-oxoglutarate = (R)-3-hydroxy-2-oxo-4-phosphooxybutanoate + L-glutamate [RHEA:16573]

Not placed at a step:
Other members. Genes: HMPREF1120_04042 (H6BVQ7)
